# Peroxisome - Phosphitispora sp. TUW77
KEGG pathway phos04146
Organism: Phosphitispora sp. TUW77 (Prokaryotes > Bacteria > Clostridia > Phosphitispora)
The steps and any description are KEGG's general ones. This genome's genes are matched to them by orthology.
Only part of this genome's gene assignments is listed here.
Class: Cellular Processes > Transport and catabolism

Peroxisomes are essential organelles that play a key role in redox signalling and lipid homeostasis. They contribute to many crucial metabolic processes such as fatty acid oxidation, biosynthesis of ether lipids and free radical detoxification. The biogenesis of peroxisomes starts with the early peroxins PEX3, PEX16 and PEX19 and proceeds via several steps. The import of membrane proteins into peroxisomes needs PEX19 for recognition, targeting and insertion via docking at PEX3. Matrix proteins in the cytosol are recognized by peroxisomal targeting signals (PTS) and transported to the docking complex at the peroxisomal membrane. Peroxisomes' deficiencies lead to severe and often fatal inherited peroxisomal disorders (PD). PDs are usually classified in two groups. The first group is disorders of peroxisome biogenesis which include Zellweger syndrome, and the second group is single peroxisomal enzyme deficiencies.

Genes:
icd (ABFY19_02700): isocitrate dehydrogenase [K00031; EC 1.1.1.42]
ABFY19_09830: superoxide dismutase family protein [K04565; EC 1.15.1.1]
